# Ubiquinone and other terpenoid-quinone biosynthesis - Frigoribacterium sp. NBH87
KEGG pathway frn00130
Organism: Frigoribacterium sp. NBH87 (Prokaryotes > Bacteria > Actinomycetota > Frigoribacterium)
Derived from the reference map by orthology, which does not show that the pathway is active here.
Class: Metabolism > Metabolism of cofactors and vitamins

Menaquinone biosynthesis, chorismate (+ polyprenyl-PP) => menaquinol (module M00116, partly present)
(1) Chorismate <=> Isochorismate (R01717, EC 5.4.4.2). Catalysed by menaquinone-specific isochorismate synthase: F1C15_13325.
(2) Isochorismate => 2-Succinyl-5-enolpyruvyl-6-hydroxy-3-cyclohexene-1-carboxylate. Isochorismate + 2-Oxoglutarate <=> 2-Succinyl-5-enolpyruvyl-6-hydroxy-3-cyclohexene-1-carboxylate + CO2 (R08165, EC 2.2.1.9). Catalysed by 2-succinyl-5-enolpyruvyl-6-hydroxy-3-cyclohexene-1-carboxylate synthase: menD (F1C15_13310).
(3) 2-Succinyl-5-enolpyruvyl-6-hydroxy-3-cyclohexene-1-carboxylate => (1R,6R)-6-Hydroxy-2-succinylcyclohexa-2,4-diene-1-carboxylate. Reaction R08166. No gene is listed for this step.
(4) (1R,6R)-6-Hydroxy-2-succinylcyclohexa-2,4-diene-1-carboxylate => 2-Succinylbenzoate. 2-Succinylbenzoate + H2O <=> (1R,6R)-6-Hydroxy-2-succinylcyclohexa-2,4-diene-1-carboxylate (R04031, EC 4.2.1.113). Catalysed by o-succinylbenzoate synthase: F1C15_13275.
(5) 2-Succinylbenzoate => 2-Succinylbenzoyl-CoA. ATP + 2-Succinylbenzoate + CoA <=> AMP + Diphosphate + 2-Succinylbenzoyl-CoA (R04030, EC 6.2.1.26). Catalysed by o-succinylbenzoate---CoA ligase: F1C15_13290.
(6) 2-Succinylbenzoyl-CoA <=> 1,4-Dihydroxy-2-naphthoyl-CoA. 2-Succinylbenzoyl-CoA <=> 1,4-Dihydroxy-2-naphthoyl-CoA + H2O (R07263, EC 4.1.3.36). Catalysed by naphthoate synthase: F1C15_13285.
(7) 1,4-Dihydroxy-2-naphthoyl-CoA => 1,4-Dihydroxy-2-naphthoate. Reaction R07262. No gene is listed for this step.
(8) 1,4-Dihydroxy-2-naphthoate + all-trans-Polyprenyl diphosphate => Demethylmenaquinol. all-trans-Polyprenyl diphosphate + 1,4-Dihydroxy-2-naphthoate <=> Demethylmenaquinol + Diphosphate + CO2 (R10757, EC 2.5.1.74). Catalysed by 1,4-dihydroxy-2-naphthoate polyprenyltransferase: F1C15_13295.
(9) Demethylmenaquinol => Menaquinol. Demethylmenaquinol + S-Adenosyl-L-methionine <=> Menaquinol + S-Adenosyl-L-homocysteine (R09736, EC 2.1.1.163). Catalysed by demethylmenaquinone methyltransferase / 2-methoxy-6-polyprenyl-1,4-benzoquinol methylase: ubiE (F1C15_13330).

Further reactions
2-Methoxy-6-all-trans-polyprenyl-1,4-benzoquinol => 5-Methoxy-2-methyl-3-(all-trans-polyprenyl)benzene-1,4-diol. S-Adenosyl-L-methionine + 2-Methoxy-6-all-trans-polyprenyl-1,4-benzoquinol <=> S-Adenosyl-L-homocysteine + 5-Methoxy-2-methyl-3-(all-trans-polyprenyl)benzene-1,4-diol (R09737, EC 2.1.1.201). Catalysed by demethylmenaquinone methyltransferase / 2-methoxy-6-polyprenyl-1,4-benzoquinol methylase: ubiE.
Phylloquinone => Phylloquinol. Phylloquinone + NADH + H+ <=> Phylloquinol + NAD+ (R03816, EC 1.6.5.2). Catalysed by NAD(P)H dehydrogenase (quinone): F1C15_08920.
Menaquinone => Menaquinol. Menaquinone + H+ + NADH <=> Menaquinol + NAD+ (R02964, EC 1.6.5.2). Catalysed by NAD(P)H dehydrogenase (quinone): F1C15_08920.
2-Polyprenyl-6-methoxy-1,4-benzoquinone + S-Adenosyl-L-methionine <=> 2-Polyprenyl-3-methyl-6-methoxy-1,4-benzoquinone + S-Adenosyl-L-homocysteine (R08774). Catalysed by demethylmenaquinone methyltransferase / 2-methoxy-6-polyprenyl-1,4-benzoquinol methylase: ubiE.
